Organism: Clostridium oryzae. Proteins placed by automatic annotation (unreviewed entries).

Member: purine-nucleoside phosphorylase (EC 2.4.2.1). Genes: punA (CLORY_07980, A0A1V4IWH5)
  a purine 2'-deoxy-D-ribonucleoside + phosphate = a purine nucleobase + 2-deoxy-alpha-D-ribose 1-phosphate [RHEA:36431]

Pathway: purine nucleoside salvage (purine metabolism) in Clostridium oryzae.
